Carbohydrate metabolism

Organism: Caenorhabditis elegans
Source: Reactome R-CEL-71387

Inferred computationally, by protein orthology, from the curated human pathway; names of forms and residue numbers follow that pathway's proteins.

Evidence (PubMed): 23680095

Part of: Metabolism
Contains the pathways:
- Glycogen metabolism
- Glucose metabolism
- Blood group systems biosynthesis
- Fructose metabolism
- Galactose catabolism
- Formation of xylulose-5-phosphate
- Pentose phosphate pathway
- Glycosaminoglycan metabolism
- Lactose synthesis
- Lysosomal oligosaccharide catabolism

Members (sub-pathways included) (130): B0024.15, B0205.4, B0563.7, C01B4.6, C01G5.5, C13B9.2, C33G3.4, C42C1.19, C50D2.7, F07A11.5, F08F8.7, F09E5.3, F10E7.1, F53A2.11, F53C3.11, F53F1.2, F53F1.3, H18N23.2, K07C5.2, K09E4.4, R04B5.5, R08D7.7, T03F6.3, T04A8.7, T05A7.13, T09B4.4, T10B10.8, T19D12.6, T25B9.9, W02H5.8, Y105E8B.9, Y39G8B.1, Y39G8B.2, Y57G11C.3, Y71F9B.9, ZK1058.3, agl-1, aldo-1, aldo-2, alh-1, alh-2, aman-1, bgal-1, bgal-2, bre-5, bus-17, bus-2, cal-1, cal-2, cal-3, cal-4, chhy-1, dhs-21, enol-1, exc-15, fbp-1, fdgt-1, fut-1, fut-3, gale-1, gpd-1, gpd-2, gpd-3, gpd-4, gpi-1, gpn-1, gspd-1, gsy-1, gyg-1, gyg-2, hex-1, hst-1, hst-2, hst-3.1, hst-3.2, hst-6, hxk-1, hxk-2, hxk-3, itx-1, lad-2, lon-2, mrp-5, pat-10, pck-1, pck-2, pck-3, pfk-1.1, pfk-1.2, pfkb-1.1, pfkb-1.2, pgk-1, pgm-1, pgm-2, phka-1, phkb-1, phkg-1, pps-1, prps-1, pst-1, pst-2, pyc-1, pygl-1, pyk-1, pyk-2, rib-2, rig-5, rml-1, rpia-1, sdn-1, shpk-1, slc-17.2, sqv-1, sqv-2, sqv-3, sqv-6, sqv-7, sqv-8, sul-3, sulp-1, sulp-3, sulp-4, sulp-5, sulp-7, sulp-8, tald-1, tkt-1, tnc-2, tpi-1, ttn-1